MapMan bin: Protein homeostasis > autophagy > phagophore expansion > membrane shuttling > ATG9-2-18 membrane-recruiting complex
Species: Brassica rapa
Database: MapMan bin assignment (PLAZA 5.0)
Identifier: 19.3.3.5.1
Parent bin: Protein homeostasis > autophagy > phagophore expansion > membrane shuttling
Child terms with annotated genes: Protein homeostasis > autophagy > phagophore expansion > membrane shuttling > ATG9-2-18 membrane-recruiting complex > component ATG9 (1); Protein homeostasis > autophagy > phagophore expansion > membrane shuttling > ATG9-2-18 membrane-recruiting complex > component ATG2 (1); Protein homeostasis > autophagy > phagophore expansion > membrane shuttling > ATG9-2-18 membrane-recruiting complex > component ATG18 (13)

Protein homeostasis > autophagy > phagophore expansion > membrane shuttling > ATG9-2-18 membrane-recruiting complex > component ATG9 (1):
BraA04t17928Z

Protein homeostasis > autophagy > phagophore expansion > membrane shuttling > ATG9-2-18 membrane-recruiting complex > component ATG2 (1):
BraA05t21884Z

Protein homeostasis > autophagy > phagophore expansion > membrane shuttling > ATG9-2-18 membrane-recruiting complex > component ATG18 (13):
- BraA01t02845Z
- BraA02t06076Z
- BraA03t09583Z
- BraA03t10740Z
- BraA03t15049Z
- BraA04t15773Z
- BraA04t18577Z
- BraA07t30256Z
- BraA09t37552Z
- BraA09t40392Z
- BraA09t40874Z
- BraA10t42466Z
- BraA10t43301Z
